Organism: Setaria italica
Source: MapMan bin assignment (PLAZA 5.0)

Genes assigned to this bin (1):
- Seita.2G166700

MapMan bin: Photosynthesis > photophosphorylation > photosystem II > LHC-II complex > component LHCq
Identifier: 1.1.1.1.5
Parent bin: Photosynthesis > photophosphorylation > photosystem II > LHC-II complex
